Organism: Aequorivita soesokkakensis. Proteins placed by automatic annotation (unreviewed entries).

Other members. Genes: A7A78_02505 (A0A1A9LHD4)

Pathway: L-phenylalanine degradation (amino-acid degradation) in Aequorivita soesokkakensis.
